MapMan bin: Cellular respiration > glycolysis
Species: Lotus japonicus
Database: MapMan bin assignment (MapMan store resource 543)
Identifier: 2.1
Parent bin: Cellular respiration
Child terms with annotated genes: Cellular respiration > glycolysis > cytosolic glycolysis (24); Cellular respiration > glycolysis > methylglyoxal degradation (11)

Cellular respiration > glycolysis > cytosolic glycolysis (24):
- lotjagi1g1v0126800
- lotjagi1g1v0409800
- lotjagi1g1v0775700_lc
- lotjagi2g1v0011400
- lotjagi2g1v0082700
- lotjagi2g1v0227800
- lotjagi2g1v0236700
- lotjagi2g1v0435400
- lotjagi3g1v0022100
- lotjagi3g1v0134100
- lotjagi3g1v0283700
- lotjagi3g1v0401100
- lotjagi4g1v0010600
- lotjagi4g1v0086700
- lotjagi4g1v0223800
- lotjagi4g1v0286700
- lotjagi4g1v0443300
- lotjagi5g1v0054400
- lotjagi5g1v0091900
- lotjagi5g1v0218300
- lotjagi5g1v0257100
- lotjagi6g1v0100900
- lotjagi6g1v0205000
- lotjagi6g1v0289400

Cellular respiration > glycolysis > methylglyoxal degradation (11):
lotjagi4g1v0447100, lotjagi6g1v0294200, lotjagi4g1v0013800, lotjagi2g1v0221400, lotjagi1g1v0404100, lotjagi3g1v0032100, lotjagi3g1v0486600, lotjagi1g1v0129000, lotjagi1g1v0741700, lotjagi3g1v0500500, lotjagi6g1v0049800
